Organism: Micavibrio aeruginosavorus ARL-13. Proteins placed by automatic annotation (unreviewed entries).

Other members. Genes: acpP (MICA_2316, G2KT75)

Pathway: KDO(2)-lipid A biosynthesis (glycolipid biosynthesis) in Micavibrio aeruginosavorus ARL-13.
